EMBL GEMs Solimonas aquatica DSM 25927, a genome-scale metabolic model of Solimonas aquatica DSM 25927: subsystems with one or two reactions
The model file names no subsystems; reactions are grouped by the subsystem or pathway that their identifiers have in BiGG, VMH, KEGG or MetaCyc, so a group may be only a fragment of its pathway.

Benzoate degradation
- Coenzyme A + 3-Oxoadipyl-CoA => Acetyl-CoA + Succinyl-CoA in the cytosol. 3-oxoadipyl-CoA thiolase (EC 2.3.1.174), encoded by WP_093286304.1 or WP_093287779.1.

Urea cycle and metabolism of amino groups
- 4-Aminobutanal + H2O + Nicotinamide adenine dinucleotide phosphate => 4-Aminobutanoate + 2 H+ + Nicotinamide adenine dinucleotide phosphate - reduced in the cytosol. 4-Aminobutyraldehyde:NAD+ oxidoreductase (EC 1.2.1.3), encoded by WP_093284839.1.

Aminosugars metabolism
- N-Acetyl-D-glucosamine 6-phosphate <=> N-Acetyl-D-glucosamine 1-phosphate in the cytosol. Phosphoacetylglucosamine mutase (EC 5.4.2.3), no gene assigned.

Propanoate metabolism
- ATP + Coenzyme A + Propionate (n-C3:0) => AMP + Propanoyl-CoA + Diphosphate in the cytosol. Acetyl-CoA synthase (propionate) (EC 6.2.1.17), encoded by WP_093283839.1 or WP_093287482.1 or WP_093288057.1.
- Coenzyme A + Nicotinamide adenine dinucleotide + (S)-Methylmalonate semialdehyde => CO2 + Nicotinamide adenine dinucleotide - reduced + Propanoyl-CoA in the cytosol. (S)-Methylmalonate semialdehyde:NAD+ oxidoreductase (CoA-propanoylating) (EC 1.2.1.27), encoded by WP_093289095.1.

Nucleotide Metabolism
- AMP + Inorganic triphosphate <=> ADP + Diphosphate in the cytosol. Adenylate kinase (Inorganic triphosphate) (EC 2.7.4.3), encoded by WP_093282095.1.
- H+ + H2O + 5-Methylcytosine <=> Ammonium + Thymine in the cytosol. 5-Methylcytosine aminohydrolase (EC 3.5.4.1), encoded by WP_093285096.1.

Nucleotides
- DAMP + DATP <=> 2 DADP in the cytosol. Adenylate kinase (d form), encoded by WP_093282095.1.
- ATP + H+ + Sulfate => Adenosine 5'-phosphosulfate + Diphosphate in the cytosol. Sulfate adenylyltransferase (EC 2.7.7.4), encoded by WP_093280637.1.

Purine synthesis
- Adenosine + GTP => AMP + GDP + H+ in the cytosol. Adenosine kinase, encoded by WP_093282522.1.
- Adenosine + DGTP => AMP + DGDP + H+ in the cytosol. Adenosine kinase, encoded by WP_093282522.1.

Thiamine metabolism
- 5-amino-1-(5-phospho-D-ribosyl)imidazole + 2 H+ => 4-Amino-5-hydroxymethyl-2-methylpyrimidine + Glycolaldehyde + Phosphate in the cytosol. 4 amino 5 hydroxymethyl 2 methylpyrimidine synthetase, no gene assigned.
- H2O + Thiamin => 4-Amino-5-hydroxymethyl-2-methylpyrimidine + 4-Methyl-5-(2-hydroxyethyl)-thiazole + H+ in the cytosol. Thiaminase (EC 3.5.99.2), no gene assigned.

IMP Biosynthesis
- 5-amino-1-(5-phospho-D-ribosyl)imidazole + CO2 <=> 5-amino-1-(5-phospho-D-ribosyl)imidazole-4-carboxylate + H+ in the cytosol. Phosphoribosylaminoimidazole carboxylase (EC 4.1.1.21), encoded by WP_093284503.1 and WP_093284607.1.

Glycerolipid metabolism
- D-Glyceraldehyde + H+ + Nicotinamide adenine dinucleotide phosphate - reduced => Glycerol + Nicotinamide adenine dinucleotide phosphate in the cytosol. Alcohol dehydrogenase  glycerol  NADP (EC 1.1.1.72), encoded by WP_093284809.1 or WP_093284987.1.
- D-Glyceraldehyde + H2O + Nicotinamide adenine dinucleotide => (R)-Glycerate + 2 H+ + Nicotinamide adenine dinucleotide - reduced in the cytosol. D-Glyceraldehyde dehydrogenase (EC 1.2.1.3), encoded by WP_093282017.1 or WP_093284839.1 or WP_093287680.1.

Redox Metabolism
- Hydrogen peroxide + Methanol => Formaldehyde + 2 H2O in the cytosol. Peroxidase (multiple substrates) (EC 1.11.1.7), encoded by WP_093284203.1.
- Formaldehyde + H2O + Nicotinamide adenine dinucleotide => Formate + 2 H+ + Nicotinamide adenine dinucleotide - reduced in the cytosol. Aldehyde dehydrogenase  formaldehyde  NAD (EC 1.2.1.46), encoded by WP_093281989.1 or WP_093282017.1 or WP_093287680.1 or WP_093288279.1.

Carbohydrates and related molecules
- H2O + Nicotinamide adenine dinucleotide + Propanal => 2 H+ + Nicotinamide adenine dinucleotide - reduced + Propionate (n-C3:0) in the cytosol. Aldehyde dehydrogenase  propanal  NAD, encoded by WP_093282017.1 or WP_093287680.1.
- ATP + 2-Inosose => ADP + Dihydroxyacetone phosphate + 2 H+ + Malonate semialdehyde in the cytosol. Inositol catabolic reactions  lumped, no gene assigned.

Sulfur metabolism
- Aminoacetaldehyde + H2O + Nicotinamide adenine dinucleotide => Glycine + 2 H+ + Nicotinamide adenine dinucleotide - reduced in the cytosol. Aminoacetaldehyde oxidation, encoded by WP_093284839.1.
- 5 H+ + 3 Nicotinamide adenine dinucleotide phosphate - reduced + Sulfite => 3 H2O + Hydrogen sulfide + 3 Nicotinamide adenine dinucleotide phosphate in the cytosol. Sulfite reductase (NADPH2) (EC 1.8.1.2), encoded by WP_093281414.1 and WP_093282644.1.

Alternate Carbon and Nitrogen source, Amines and Polyamines Metabolism
- Betaine aldehyde + H2O + Nicotinamide adenine dinucleotide phosphate => Glycine betaine + 2 H+ + Nicotinamide adenine dinucleotide phosphate - reduced in the cytosol. Betaine-aldehyde dehydrogenase (EC 1.2.1.8), encoded by WP_093281798.1.
- H2O + Choline sulfate => Choline + H+ + Sulfate in the cytosol. CHOLINE-SULFATASE-RXN (EC 3.1.6.6), encoded by WP_093288038.1.

Butanoate metabolism
- Nicotinamide adenine dinucleotide + R R 2 3 Butanediol <=> H+ + Nicotinamide adenine dinucleotide - reduced + R Acetoin in the cytosol. R R  butanediol dehydrogenase (EC 1.1.1.4), encoded by WP_093285231.1.
- CO2 + H2O <=> H+ + Bicarbonate in the cytosol. HCO3 equilibration reaction (EC 4.2.1.1), encoded by WP_093284193.1 (can also be spontaneous).

Cellulose Metabolism
- Phosphate + Cellobiose <=> D-Glucose 1-phosphate + D-Glucose in the cytosol. Cellobiose phosphorylase (EC 2.4.1.20), encoded by WP_093283239.1.

Other Amino Acid Metabolism
- Choline + Nicotinamide adenine dinucleotide => Betaine aldehyde + H+ + Nicotinamide adenine dinucleotide - reduced in the cytosol. Choline dehydrogenase (EC 1.1.1.1), encoded by WP_093288594.1.
- L-Alanine + Reduced glutathione => Cys-Gly + 5 L Glutamyl L alanine in the cytosol. G glutamyltransferase (EC 2.3.2.2), encoded by WP_093289526.1.

Transport, ABC system
- ATP [cytosol] + H2O [cytosol] + Choline sulfate [periplasm] => ADP [cytosol] + H+ [cytosol] + Phosphate [cytosol] + Choline sulfate [cytosol]. Choline sulfate ABC transporter, no gene assigned.
- ATP [cytosol] + H2O [cytosol] + Urea [periplasm] => ADP [cytosol] + H+ [cytosol] + Phosphate [cytosol] + Urea [cytosol]. Urea transport via ABC system (periplasm), encoded by WP_093287647.1 and WP_093287650.1 and WP_093287653.1 and WP_093287822.1 and WP_093287826.1.

Purine metabolism
- ATP + Deoxyadenosine => ADP + DAMP + H+ in the cytosol. Deoxyadenosine kinase (EC 2.7.1.76), no gene assigned.
- ATP + Deoxyguanosine => ADP + DGMP + H+ in the cytosol. Deoxyguanosine kinase (EC 2.7.1.113, 2.7.1.145, 2.7.1.74), no gene assigned.

Pyrimidine metabolism
- CTP + H+ + H2O => Ammonium + UTP in the cytosol. DCTP deaminase (EC 3.5.4.13), encoded by WP_093282687.1.
- Cytidine + ITP => CMP + H+ + IDP in the cytosol. ITP:cytidine 5'-phosphotransferase (EC 2.7.1.48), no gene assigned.

Riboflavin metabolism
- GTP + 3 H2O => Formate + 2 H+ + Diphosphate + 2 5 Diamino 6 hydroxy 4 5 phosphoribosylamino pyrimidine in the cytosol. GTP cyclohydrolase II, encoded by WP_093288716.1 or WP_093288759.1.
- H+ + H2O + 2 5 Diamino 6 hydroxy 4 5 phosphoribosylamino pyrimidine => 5-Amino-6-(5'-phosphoribosylamino)uracil + Ammonium in the cytosol. Diaminohydroxyphosphoribosylaminopyrimidine deaminase, encoded by WP_093288791.1.

Fatty acid synthesis
- 3 H+ + Malonyl-[acyl-carrier protein] + 2 Nicotinamide adenine dinucleotide phosphate - reduced + Octadecanoyl-ACP (n-C18:0ACP) => Acyl carrier protein + CO2 + H2O + 2 Nicotinamide adenine dinucleotide phosphate + Eicosanoyl-ACP (n-C20:0) in the cytosol. Fatty acid biosynthesis (n-C20:0), no gene assigned.

Fructose and mannose metabolism
- D-Fructose 1-phosphate <=> Dihydroxyacetone phosphate + D-Glyceraldehyde in the cytosol. D Fructose 1 phosphate D glyceraldehyde 3 phosphate lyase (EC 4.1.2.13), encoded by WP_093283320.1.
- GTP + H+ + D-Mannose 1-phosphate => GDP-D-mannose + Diphosphate in the cytosol. Mannose 1 phosphate guanylyltransferase (EC 2.7.7.13), encoded by WP_093288652.1.

Methane metabolism
- Formate + Nicotinamide adenine dinucleotide => CO2 + Nicotinamide adenine dinucleotide - reduced in the cytosol. Formate dehydrogenase (EC 1.2.1.2), encoded by WP_093287968.1 and WP_093287972.1 and WP_093287974.1 and WP_093287976.1.

Wood Ljungadhl Pathway
- CO2 + H+ + Ferredoxin (reduced form 4:2) => Formate + Ferredoxin (oxidized form 4:2) in the cytosol. Formate Dehydrogenase(Ferredoxin dependent), encoded by WP_093284780.1.

Photosynthesis
- H+ + Nicotinamide adenine dinucleotide phosphate + 2 Reduced ferredoxin <=> Nicotinamide adenine dinucleotide phosphate - reduced + 2 Oxidized ferredoxin in the cytosol. Ferredoxin---NADP+ reductase (EC 1.18.1.2), no gene assigned.

Glyoxylate and dicarboxylate metabolism
- Glyoxylate + H2O + Nicotinamide adenine dinucleotide => 2 H+ + Nicotinamide adenine dinucleotide - reduced + Oxalate in the cytosol. Glyoxylate oxidase, encoded by WP_093282017.1 or WP_093284839.1 or WP_093287680.1.

Glyoxylate Metabolism
- ATP + (R)-Glycerate => 3-Phospho-D-glycerate + ADP + H+ in the cytosol. Glycerate kinase (EC 2.7.1.31), no gene assigned.

Calvin cycle/Pentose phosphate pathway
- (R)-S-Lactoylglutathione <=> Reduced glutathione + Methylglyoxal in the cytosol. Glyoxalase I; Ni-dependent (EC 4.4.1.5), encoded by WP_093289048.1.

Glutathione metabolism
- 2 Reduced glutathione + Hydrogen peroxide => Oxidized glutathione + 2 H2O in the cytosol. Glutathione peridoxase (EC 1.11.1.9), encoded by WP_093283804.1 or WP_093285781.1.
- ATP + 2 H2O + 5-Oxoproline => ADP + L-Glutamate + H+ + Phosphate in the cytosol. 5-Oxoproline amidohydrolase (ATP-hydrolysing) (ir) (EC 3.5.2.9), encoded by WP_093285057.1.

Tyrosine metabolism
- 2-Hydroxyhepta-2-4-dienedioate <=> 2-Oxohept-3-ene-1,7-dioate in the cytosol. 2-hydroxyhepta-2,4-diene-1,7-dioate isomerase, encoded by WP_040453154.1 or WP_093286243.1.

Terpenoid backbone biosynthesis
- Hydroxymethylglutaryl CoA => Acetoacetate + Acetyl-CoA in the cytosol. Hydroxymethylglutaryl-CoA lyase (EC 4.1.3.4), encoded by WP_093281099.1 or WP_093289183.1.

Amino acids and related molecules
- L-Glutamate + 3-(Imidazol-4-yl)-2-oxopropyl phosphate => 2-Oxoglutarate + H+ + L-Histidinol phosphate in the cytosol. Histidinol phosphate transaminase (EC 2.6.1.9), encoded by WP_093280776.1.

Citrate cycle (TCA cycle)
- Isocitrate + Nicotinamide adenine dinucleotide <=> 2-Oxoglutarate + CO2 + Nicotinamide adenine dinucleotide - reduced in the cytosol. Isocitrate dehydrogenase (NAD) (EC 1.1.1.41), encoded by WP_093286394.1.

Anaplerotic Pathway
- Menaquinol 8 + 2 Pyruvate + Dihydrolipoyl carrier protein LarG <=> 2 D-Lactate + Menaquinone 8 + Lipoyl carrier protein LarG in the cytosol. Lactate dehydrogenase, no gene assigned.

Polyprenyl Metabolism
- 2-C-methyl-D-erythritol 2,4-cyclodiphosphate + H+ => 1-hydroxy-2-methyl-2-(E)-butenyl 4-diphosphate + H2O in the cytosol. 2C-methyl-D-erythritol 2,4 cyclodiphosphate dehydratase, encoded by WP_093286237.1.

Inositol phosphate metabolism
- D-Glucose 6-phosphate => 1D-myo-Inositol 1-phosphate in the cytosol. Myo Inositol 1 phosphate synthase (EC 5.5.1.4), no gene assigned.

1 2 Propanediol Catabolism
- Coenzyme A + Nicotinamide adenine dinucleotide + Propanal <=> H+ + Nicotinamide adenine dinucleotide - reduced + Propanoyl-CoA in the cytosol. Methylmalonate-semialdehyde dehydrogenase (propanol) (EC 1.2.1.87), encoded by WP_093289095.1.

Inositol Metabolism
- Coenzyme A + Malonate semialdehyde + Nicotinamide adenine dinucleotide => Acetyl-CoA + CO2 + Nicotinamide adenine dinucleotide - reduced in the cytosol. Methylmalonate-semialdehyde dehydrogenase (malonic semialdehyde) (EC 1.2.1.27), encoded by WP_093289095.1.

Other
- H+ + Ammonia <=> Ammonium in the cytosol. Ammomnium proton dissociation, spontaneous (no gene).

Biomass and maintenance functions
- ATP + H2O => ADP + H+ + Phosphate in the cytosol. Nucleoside-triphosphatase (ATP) (EC 3.6.4.9), encoded by WP_093280493.1 or WP_093286644.1.
- ATP + H2O => ADP + H+ + Phosphate in the cytosol. ATP maintenance requirement (EC 3.6.1.15, 3.6.1.3, 3.6.1.5), spontaneous (no gene).

Aromatic Acid Breakdown
- Phenylacetic acid [extracellular space] <=> Phenylacetic acid [periplasm]. Phenylacetic acid transport via outer membrane porin, encoded by WP_093282087.1.

Gluconeogenesis
- H+ + Pyruvate + Lipoamide => CO2 + S-Acetyldihydrolipoamide in the cytosol. Pyruvate dehydrogenase (lipoamide) (EC 1.2.4.1), encoded by WP_093288807.1.
- Coenzyme A + S-Acetyldihydrolipoamide <=> Acetyl-CoA + Dihydrolipoamide in the cytosol. Pyruvate dehydrogenase (dihydrolipoamide) reversible (EC 2.3.1.12), encoded by WP_093288805.1.

Respiration
- ATP + Diphosphate => ADP + Inorganic triphosphate in the cytosol. Polyphosphate kinase, encoded by WP_093282059.1 or WP_093284230.1.
- ATP + Phosphate => ADP + Diphosphate in the cytosol. Polyphosphate kinase, encoded by WP_093282059.1.

Putative Transporters
- H+ [extracellular space] + Phenylpropanoate [extracellular space] <=> H+ [cytosol] + Phenylpropanoate [cytosol]. 3-phenylpropionate transport via proton symport, reversible, encoded by WP_093280805.1.

Vitamin B6 metabolism
- O2 + Pyridoxine => Hydrogen peroxide + Pyridoxal in the cytosol. Pyridoxine oxidase (EC 1.4.3.5), encoded by WP_093288889.1.

Pyridoxine Metabolism
- 2 Hydrogen peroxide + Pyridoxamine => 2 H2O + Ammonium + 0.5 O2 + Pyridoxal in the cytosol. Pyridoxal oxidase (EC 1.4.3.5), encoded by WP_093288889.1.

Alternate Carbon source
- H2O + Raffinose => D-Fructose + Melibiose in the periplasm. Raffinose hydrolase (EC 3.2.1.26), no gene assigned.

Pentose and glucuronate interconversions
- ATP + D-Ribulose => ADP + H+ + D-Ribulose 5-phosphate in the cytosol. RBK Dr (EC 2.7.1.16, 2.7.1.47), no gene assigned.

Oxidoreduction of electron transfer metabolites
- H+ + Nicotinamide adenine dinucleotide phosphate - reduced + Succinyl-CoA <=> Coenzyme A + Nicotinamide adenine dinucleotide phosphate + Succinic semialdehyde in the cytosol. Succinyl-coA reductase (NADPH) (EC 1.2.1.76), encoded by WP_093285143.1.

Cofactor and Prosthetic Group Metabolism
- Hydrogen peroxide + Reduced thioredoxin => 2 H2O + Oxidized thioredoxin in the cytosol. Hydrogen peroxide reductase (thioredoxin) (EC 1.11.1.16), encoded by WP_093283804.1 or (WP_093285466.1 and WP_093285831.1) or (WP_093285831.1 and WP_093289631.1).

Tryptophan metabolism
- 2-Oxoglutarate + L-Tryptophan <=> L-Glutamate + Indolepyruvate in the cytosol. Tryptophan transaminase (EC 2.6.1.27), encoded by WP_093288534.1.

UREA CYCLE
- 2 H+ + H2O + Urea => CO2 + 2 Ammonium in the cytosol. Urease (EC 3.5.1.5), encoded by (WP_093287661.1 and WP_093287664.1 and WP_093287667.1) or (WP_093287658.1 and WP_093287661.1 and WP_093287664.1 and WP_093287667.1 and WP_093287669.1 and WP_093287672.1 and WP_093287674.1).